One subsystem of Path2Models BMID000000141965, a genome-scale metabolic model of Acidiphilium cryptum (strain JF-5): 6 reactions and 9 genes.
The model assigns no subsystems; reactions are grouped by the KEGG pathway of their KEGG reaction, so a group may be only a fragment of its pathway. Arrows are two-way because the pipeline did not curate directions.

1. acetyl-CoA:demethylphosphinothricin N-acetyltransferase, EC 2.3.1.-
   H(+) + CoA + N-acetyl demethylphosphinothricin ⇌ acetyl-CoA(4-) + demethyl-phosphinothricin  (intracellular)
   Genes: Acry_1899

2. R04249, EC 1.1.99.-
   (2-aminoethyl)phosphonic acid zwitterion ⇌ 1-hydroxy-2-aminoethylphosphonic acid  (intracellular)
   Genes: Acry_1253

3. RXN0-6732.c, EC 2.7.8.37
   H(+) + methylphosphonate + ATP ⇌ alpha-D-ribose 1-methylphosphonate 5-triphosphate + adenine  (intracellular)
   Genes: Acry_2911 or Acry_2912 or Acry_2913 or Acry_2916

4. RXN0-6733.c, EC 3.6.1.63
   2 H(+) + diphosphate(3-) + alpha-D-ribose 1-methylphosphonate 5-phosphate ⇌ alpha-D-ribose 1-methylphosphonate 5-triphosphate + H2O  (intracellular)
   Genes: Acry_2917

5. alpha-D-Ribose 1-methylphosphonate 5-phosphate <=> alpha-D-Ribose-1,2-cyclic-phosphate-5-phosphate + Methane, EC 4.7.1.1
   alpha-D-ribose 1-methylphosphonate 5-phosphate ⇌ kegg_C20440 + methane  (intracellular)
   Genes: Acry_2914

6. alpha-D-Ribose-1,2-cyclic-phosphate-5-phosphate + H2O <=> D-Ribose 1,5-bisphosphate, EC 3.1.4.55
   kegg_C20440 + H2O ⇌ alpha-D-ribose 1,5-bisphosphate  (intracellular)
   Genes: Acry_0907

Subsystem: Phosphonate and phosphinate metabolism